Organism: Parafrankia soli. Proteins placed by automatic annotation (unreviewed entries).

Other members. Genes: BBK14_25290 (A0A1S1PPH7), BBK14_11905 (A0A1S1R6N2)

Pathway: hopanoid biosynthesis (secondary metabolite biosynthesis) in Parafrankia soli.
